Target: Cdc42ep2
Organism: Rattus norvegicus (translated from human by orthology)
Identifier: Q5PQP4
Protein name: Cdc42 effector protein 2

Regulation collected from pathway and interaction resources:
- Mapk1 acts on Cdc42ep2 [SIGNOR, iPTMnet; PMID 22028470]
- Signalling regulators without a cited paper, each acts on Cdc42ep2: A6JH03, Nek2l1 [PhosphoPoint]
- Phosphorylation at Ser101 by Mapk1 [PhosphoSite, SIGNOR; PMID 22028470]
- Binding partners, no direction known: Cass4 [HuRI, IntAct; PMID 31413325, 32296183]; Cdc42 [HINT, HPRD, HuRI, IntAct, Lit-BM-17, SPIKE; PMID 10490598, 11035016, 31478661, 20936779, 21988832, 25416956, 32296183]; Nme7 [HuRI, IntAct; PMID 25416956, 32296183]; Rhoq [HPRD, Lit-BM-17; PMID 10490598]